# HNRNPUL1
Organism: Homo sapiens
Evidence: text mining, prediction, high-throughput screens or automatic expansion of pathway diagrams; not curated as such by hand
Identifier: Q9BUJ2
Protein name: Heterogeneous nuclear ribonucleoprotein U-like protein 1

Text-mined or predicted regulation:
- CDK1 (Cyclin-dependent kinase 1) acts on HNRNPUL1 [NetworKIN; PMID 17570479]
- PRKCB (Protein kinase C beta type) acts on HNRNPUL1 [NetworKIN; PMID 17570479]
- FOS (Protein c-Fos) regulates transcription of HNRNPUL1 [ENCODE-proximal, PAZAR, DoRothEA confidence D; PMID 20139302]
- MYC (Myc proto-oncogene protein) induces transcription of HNRNPUL1 [ExTRI, RegNetwork, TRED, DoRothEA confidence D; PMID 16980608]
- Transcription factors without a cited paper, each regulates transcription of HNRNPUL1: CEBPA, FOXA1, MITF, STAT1, VDR [PAZAR, DoRothEA confidence D]; CEBPD, CEBPZ, CREB3L1, CXXC4, DEAF1, ELF1, ETV1, ETV4, FOXM1, GLYR1, IRF2, IRF3, MYB, PAX6, SIX5, SMAD4, SMAD5, TCF3, ZNF207 [ReMap, DoRothEA confidence D]; CTCF [ARACNe-GTEx, ENCODE-proximal, PAZAR, DoRothEA confidence D]; E2F1, NFYA, NFYB, RAD21, SP1, TCF4, YY1 [ENCODE-proximal]; EGR1, ETS1 [PAZAR, ReMap, DoRothEA confidence B]; RUNX1, SPI1 [HOCOMOCO, PAZAR, DoRothEA confidence C]; SP2 [ARACNe-GTEx, ReMap, DoRothEA confidence C]; TFDP1 [ARACNe-GTEx, HOCOMOCO, ReMap, DoRothEA confidence B]
- Phosphorylation at Ser512 by PRKCB [KEA; PMID 17570479]
- Phosphorylation at Ser718 by CDK1 [KEA; PMID 17570479]; MAPK9 [PhosphoNetworks]